# Fbxo45
Organism: Rattus norvegicus (translated from human by orthology)
Evidence: text mining, prediction, high-throughput screens or automatic expansion of pathway diagrams; not curated as such by hand
Identifier: A0A8I6AS59

Text-mined or predicted regulation:
Transcription factors without a cited paper, each regulates transcription of Fbxo45: A0A8I5ZMQ8 [ARACNe-GTEx, PAZAR, DoRothEA confidence D]; Egr1, Esr1, Foxp1 [PAZAR, DoRothEA confidence D]